PpGpp biosynthesis in Mycolicibacterium neoaurum VKM Ac-1815D

Class: Purine metabolism. Proteins placed by automatic annotation (unreviewed entries).

Sub-pathway: ppGpp from GTP
Step 1 of 2: GTP diphosphokinase (EC 2.7.6.5). Genes: D174_12575 (V5XA84)
  GTP + ATP = guanosine 3'-diphosphate 5'-triphosphate + AMP [RHEA:22088]
